# Multi-process regulation > circadian clock system > light-dependent circadian clock regulator (XCT)

Organism: Helianthus annuus
Source: MapMan bin assignment (PLAZA 5.0)

Genes assigned to this bin (1):
- HanXRQChr15g0478851

Identifier: 27.1.9
Parent bin: Multi-process regulation > circadian clock system
